Threonine and Lysine Metabolism in Bacillus krulwichiae AM31D
Subsystem of EMBL GEMs Bacillus krulwichiae AM31D, a genome-scale metabolic model of Bacillus krulwichiae AM31D. It holds 13 reactions and 21 genes.
The model file names no subsystems; reactions are grouped by the subsystem or pathway that their identifiers have in BiGG, VMH, KEGG or MetaCyc, so a group may be only a fragment of its pathway.

- L-Aspartate + ATP ⇌ 4-Phospho-L-aspartate + ADP in the cytosol. Aspartate kinase (EC 2.7.2.4), encoded by WP_066150091.1 or WP_066153288.1 or WP_066153932.1.
- L-Aspartate 4-semialdehyde + NADP+ + Phosphate ⇌ 4-Phospho-L-aspartate + H+ + NADPH in the cytosol. Aspartate-semialdehyde dehydrogenase (EC 1.2.1.11), encoded by WP_066150094.1.
- L-Homoserine + NADP+ ⇌ L-Aspartate 4-semialdehyde + H+ + NADPH in the cytosol. Homoserine dehydrogenase (NADPH) (EC 1.1.1.3), encoded by WP_066151375.1 or WP_066155729.1 or WP_084372294.1.
- L-Aspartate 4-semialdehyde + Pyruvate → 2,3-Dihydrodipicolinate + H+ + 2 H2O in the cytosol. Dihydrodipicolinate synthase, encoded by WP_066151368.1.
- 2,3-Dihydrodipicolinate + H+ + NADPH → NADP+ + 2,3,4,5-Tetrahydrodipicolinate in the cytosol. Dihydrodipicolinate reductase (NADPH) (EC 1.3.1.26), encoded by WP_066151799.1.
- H2O + Succinyl-CoA + 2,3,4,5-Tetrahydrodipicolinate → CoA + N-Succinyl-2-L-amino-6-oxoheptanedioate in the cytosol. Tetrahydrodipicolinate succinylase (EC 2.3.1.117), encoded by WP_066156822.1 or WP_066157513.1.
- 2-Oxoglutarate + N-Succinyl-LL-2,6-diaminoheptanedioate ⇌ L-Glutamate + N-Succinyl-2-L-amino-6-oxoheptanedioate in the cytosol. Succinyldiaminopimelate transaminase (EC 2.6.1.17), encoded by WP_066149107.1.
- ATP + L-Homoserine → ADP + H+ + O-Phospho-L-homoserine in the cytosol. Homoserine kinase (EC 2.7.1.39), encoded by WP_066156474.1.
- H2O + O-Phospho-L-homoserine → Phosphate + L-Threonine in the cytosol. Threonine synthase (EC 4.2.3.1), encoded by WP_066156476.1 or WP_066157392.1.
- H2O + N-Succinyl-LL-2,6-diaminoheptanedioate → LL-2,6-Diaminoheptanedioate + Succinate in the cytosol. Succinyl-diaminopimelate desuccinylase (EC 3.5.1.18), encoded by WP_066155631.1 or WP_066157395.1 or WP_066158948.1.
- LL-2,6-Diaminoheptanedioate ⇌ Meso-2,6-Diaminoheptanedioate in the cytosol. Diaminopimelate epimerase (EC 5.1.1.7), encoded by WP_066156451.1.
- Meso-2,6-Diaminoheptanedioate + H+ → CO2 + L-Lysine in the cytosol. Diaminopimelate decarboxylase (EC 4.1.1.20), encoded by WP_066154125.1.
- H+ + L-Lysine → 1,5-Diaminopentane + CO2 in the cytosol. Lysine decarboxylase (EC 4.1.1.18), encoded by WP_066159846.1.

Genes: WP_066150094.1, WP_066150091.1, WP_066153288.1, WP_066153932.1, WP_066154125.1, WP_066156451.1, WP_066151799.1, WP_066151368.1, WP_066151375.1, WP_066155729.1, WP_084372294.1, WP_066156474.1, WP_066159846.1, WP_066155631.1, WP_066157395.1, WP_066158948.1, WP_066149107.1, WP_066156822.1, WP_066157513.1, WP_066156476.1, WP_066157392.1